Organism: Prevotella corporis. Proteins placed by automatic annotation (unreviewed entries).

Sub-pathway: menaquinol from 1,4-dihydroxy-2-naphthoate
Step 1 of 2: 1,4-dihydroxy-2-naphthoate polyprenyltransferase (EC 2.5.1.74). Genes: menA (HMPREF3226_00398, A0A133QLA8)
  an all-trans-polyprenyl diphosphate + 1,4-dihydroxy-2-naphthoate + H(+) = a 2-demethylmenaquinol + CO2 + diphosphate [RHEA:26478]
Step 2 of 2: demethylmenaquinone methyltransferase (EC 2.1.1.163). Genes: menG (HMPREF3226_00371, A0A133QL72)
  a 2-demethylmenaquinol + S-adenosyl-L-methionine = a menaquinol + S-adenosyl-L-homocysteine + H(+) [RHEA:42640]

Not placed at a step:
Member: 2-succinyl-5-enolpyruvyl-6-hydroxy-3-cyclohexene-1-carboxylic-acid synthase (EC 2.2.1.9). Genes: menD (HMPREF3226_01538, A0A133Q742)
  isochorismate + 2-oxoglutarate + H(+) = 5-enolpyruvoyl-6-hydroxy-2-succinyl-cyclohex-3-ene-1-carboxylate + CO2 [RHEA:25593]
Member: 1,4-dihydroxy-2-naphthoyl-CoA synthase (EC 4.1.3.36). Genes: menB (HMPREF3226_01537, A0A133Q735)
  2-succinylbenzoyl-CoA + H(+) = 1,4-dihydroxy-2-naphthoyl-CoA + H2O [RHEA:26562]

Pathway: menaquinone biosynthesis (quinol/quinone metabolism) in Prevotella corporis.
